Organism: Anaerohalosphaera lusitana ST-NAGAB-D1, genome GCF_002007645.1 (Planctomycetota); 2 of 7 orthologous groups of one pathway present.

- ThyX, Thymidylate synthase, FAD-dependent (COG1351; EC 2.1.1.148): STSP2_RS06285 (WP_146660902.1, 244 aa)
- Tmk, Thymidylate kinase (COG0125; EC 2.7.4.9): STSP2_RS03420 (WP_169852946.1, 210 aa)
Not found in this genome: NrdD (COG1328), Dcd (COG0717), Dut (COG0756), Dut2 (COG4508), ThyA (COG0207)

Pathway or system: Thymidylate biosynthesis.
